# Starch and sucrose metabolism - Petromyzon marinus (sea lamprey)
KEGG pathway pmrn00500
Organism: Petromyzon marinus (sea lamprey) (Eukaryotes > Animals > other Vertebrates > Jawless fishes)
Derived from the reference map by orthology, which does not show that the pathway is active here.
Class: Metabolism > Carbohydrate metabolism

Glycogen biosynthesis, glucose-1P => glycogen/starch (module M00854, complete in this genome)
Step 1: D-Glucose 1-phosphate => UDP-glucose. UTP + D-Glucose 1-phosphate <=> Diphosphate + UDP-glucose (R00289, EC 2.7.7.9). Catalysed by UTP--glucose-1-phosphate uridylyltransferase: 116947883, UGP2 (116953835).
Step 2: UDP-glucose => Amylose. UDP-glucose + Amylose <=> UDP + Amylose (R00292, EC 2.4.1.11). Catalysed by glycogen synthase: GYS2 (116939894), GYS1 (116958700); glycogenin: GYG1 (116957177).
Step 3: From the substrate of step 1: D-Glucose 1-phosphate => ADP-glucose. Reaction R00948. No gene is listed for this step.
Step 4: ADP-glucose => Amylose. Reaction R02421. No gene is listed for this step.
Step 5: Amylose <=> Starch (R02110, EC 2.4.1.18). Catalysed by 1,4-alpha-glucan branching enzyme: GBE1 (116955826).

Glycogen degradation, glycogen => glucose-6P (module M00855, complete in this genome)
Step 1: Starch => D-Glucose 1-phosphate. Starch + Orthophosphate <=> Amylose + D-Glucose 1-phosphate (R02111, EC 2.4.1.1). Catalysed by glycogen phosphorylase: 116939620, 116947734, PYGL (116948344); glycogen debranching enzyme: AGL (116938634).
Step 2: D-Glucose 1-phosphate <=> D-Glucose 6-phosphate (R08639, EC 5.4.2.2). Catalysed by phosphoglucomutase: PGM1 (116951862).

Further reactions
  D-Glucose => D-Glucose 6-phosphate. ATP + D-Glucose <=> ADP + D-Glucose 6-phosphate (R00299, EC 2.7.1.1, 2.7.1.2). Catalysed by hexokinase: 116936811, 116940736, 116944686; glucokinase: GCK (116940633).
  D-Glucose 6-phosphate => D-Glucose. D-Glucose 6-phosphate + H2O <=> D-Glucose + Orthophosphate (R00303, EC 3.1.3.9). Catalysed by glucose-6-phosphatase: 116947076, 116949542, G6PC1 (116954788).
  D-Glucose 6-phosphate <=> D-Fructose 6-phosphate (R00771, EC 5.3.1.9). Catalysed by glucose-6-phosphate isomerase: 116945967, 116957842.
  Starch => D-Glucose. Starch + H2O <=> D-Glucose + Starch (R01790, EC 3.2.1.3). Catalysed by maltase-glucoamylase: 116954442.
  Starch <=> Dextrin + Maltose (R02112, EC 3.2.1.1). Catalysed by alpha-amylase: 116948882.
  Maltose => D-Glucose. Maltose + H2O <=> 2 D-Glucose (R00028, EC 3.2.1.20). Catalysed by alpha-glucosidase: 116949306, 116954896; maltase-glucoamylase: 116954442; lysosomal alpha-glucosidase: GAA (116956654).
  Dextrin => D-Glucose. Dextrin + H2O <=> D-Glucose + Dextrin (R01791, EC 3.2.1.3). Catalysed by maltase-glucoamylase: 116954442.
  Maltodextrin => Maltose. Maltodextrin + H2O <=> Maltose (R11262, EC 3.2.1.1). Catalysed by alpha-amylase: 116948882.
  UDP-glucose => D-Glucose 1-phosphate. UDP-glucose + H2O <=> UMP + D-Glucose 1-phosphate (R00287, EC 3.6.1.9). Catalysed by ectonucleotide pyrophosphatase/phosphodiesterase family member 1/3: 116953651.
  Sucrose => D-Glucose + D-Fructose. Sucrose + H2O <=> D-Fructose + D-Glucose (R00801, EC 3.2.1.20). Catalysed by alpha-glucosidase: 116949306, 116954896; maltase-glucoamylase: 116954442; lysosomal alpha-glucosidase: GAA.
  D-Fructose => D-Fructose 6-phosphate. ATP + D-Fructose <=> ADP + D-Fructose 6-phosphate (R00760, EC 2.7.1.1). Catalysed by hexokinase: 116936811, 116940736, 116944686.

Other genes on the map
  PGM2 (116942977): phosphoglucomutase-2 [K15779; EC 5.4.2.2, 5.4.2.7]

Modules complete in this genome
  Glycogen degradation, glycogen => glucose-6P (M00855)
  Glycogen biosynthesis, glucose-1P => glycogen/starch (M00854)
